A KEGG organism pathway
Organism: Ictalurus punctatus (channel catfish) (Eukaryotes > Animals > Fishes > Siluriformes)
Projected from a reference pathway through KEGG orthologs, so not all of it need apply to this organism.

Reaction sequence 1:
1) L-Glutamate => 4-Aminobutanoate. L-Glutamate <=> 4-Aminobutanoate + CO2 (R00261, EC 4.1.1.15). Catalysed by glutamate decarboxylase: gad1a (108266829), gad1b (108271649), gad2 (108272908), gad3 (108280641).
2) 4-Aminobutanoate <=> Succinate semialdehyde. 4-Aminobutanoate + 2-Oxoglutarate <=> Succinate semialdehyde + L-Glutamate (R01648, EC 2.6.1.19). Catalysed by 4-aminobutyrate aminotransferase / (S)-3-amino-2-methylpropionate transaminase: abat (108278404).
3) Succinate semialdehyde => Succinate. Succinate semialdehyde + NAD+ + H2O <=> Succinate + NADH + H+ (R00713, EC 1.2.1.24). Catalysed by succinate-semialdehyde dehydrogenase: aldh5a1 (108270702).

Further reactions:
* L-Glutamate <=> Ammonia + 2-Oxoglutarate. L-Glutamate + NAD+ + H2O <=> 2-Oxoglutarate + Ammonia + NADH + H+ (R00243, EC 1.4.1.3). Catalysed by glutamate dehydrogenase (NAD(P)+): glud1a (108263108), glud1b (108273953).
* L-Glutamate <=> Ammonia + 2-Oxoglutarate. L-Glutamate + NADP+ + H2O <=> 2-Oxoglutarate + Ammonia + NADPH + H+ (R00248, EC 1.4.1.3). Catalysed by glutamate dehydrogenase (NAD(P)+): glud1a, glud1b.
* L-Glutamate => L-Glutamine. ATP + L-Glutamate + Ammonia <=> ADP + Orthophosphate + L-Glutamine (R00253, EC 6.3.1.2). Catalysed by glutamine synthetase: 108271536, glulb (108272186), 108278589, glula (108280762).
* L-Glutamine => Ammonia + L-Glutamate. L-Glutamine + H2O <=> L-Glutamate + Ammonia (R00256, EC 3.5.1.2, 6.3.5.5). Catalysed by glutaminase: gls2b (108255189), glsa (108259499), gls2a (108265957), glsb (108266312), glsl (108269247); carbamoyl-phosphate synthase / aspartate carbamoyltransferase / dihydroorotase: cad (108256234).
* Ammonia => Carbamoyl phosphate. 2 ATP + Ammonia + CO2 + H2O <=> 2 ADP + Orthophosphate + Carbamoyl phosphate (R00149, EC 6.3.4.16). Catalysed by carbamoyl-phosphate synthase (ammonia): cps1 (108266807).
* L-Glutamine => Carbamoyl phosphate. 2 ATP + L-Glutamine + HCO3- + H2O <=> 2 ADP + Orthophosphate + L-Glutamate + Carbamoyl phosphate (R00575, EC 6.3.5.5). Catalysed by carbamoyl-phosphate synthase / aspartate carbamoyltransferase / dihydroorotase: cad.
* 2-Oxoglutaramate => 2-Oxoglutarate. 2-Oxoglutaramate + H2O <=> 2-Oxoglutarate + Ammonia (R00269, EC 3.5.1.3). Catalysed by omega-amidase: nit2 (108271846).
* L-Glutamine => D-Glucosamine 6-phosphate. L-Glutamine + D-Fructose 6-phosphate <=> L-Glutamate + D-Glucosamine 6-phosphate (R00768, EC 2.6.1.16). Catalysed by glutamine---fructose-6-phosphate transaminase (isomerizing): gfpt1 (108265349), gfpt2 (108278614).
* L-Glutamine => 5-Phosphoribosylamine. 5-Phosphoribosylamine + Diphosphate + L-Glutamate <=> L-Glutamine + 5-Phospho-alpha-D-ribose 1-diphosphate + H2O (R01072, EC 2.4.2.14). Catalysed by amidophosphoribosyltransferase: ppat (108257763).
* (S)-1-Pyrroline-5-carboxylate <=> L-Glutamate. (S)-1-Pyrroline-5-carboxylate + NAD+ + 2 H2O <=> L-Glutamate + NADH + H+ (R00707, EC 1.2.1.88). Catalysed by 1-pyrroline-5-carboxylate dehydrogenase: aldh4a1 (108254734).
* (S)-1-Pyrroline-5-carboxylate <=> L-Glutamate. (S)-1-Pyrroline-5-carboxylate + NADP+ + 2 H2O <=> L-Glutamate + NADPH + H+ (R00708, EC 1.2.1.88). Catalysed by 1-pyrroline-5-carboxylate dehydrogenase: aldh4a1.
* Citrate => beta-Citryl-L-glutamate. ATP + Citrate + L-Glutamate <=> ADP + Orthophosphate + beta-Citryl-L-glutamate (R10677, EC 6.3.1.17). Catalysed by beta-citrylglutamate/N-acetylaspartylglutamate synthase: rimkla (108265850).
* L-Alanine <=> Pyruvate. L-Alanine + 2-Oxoglutarate <=> Pyruvate + L-Glutamate (R00258, EC 2.6.1.2). Catalysed by alanine transaminase: gpt2 (108259619), 108267788, si:ch211-217a12.1 (108273807), gpt (108280657).
* L-Alanine => Pyruvate. L-Alanine + Glyoxylate <=> Pyruvate + Glycine (R00369, EC 2.6.1.44). Catalysed by alanine-glyoxylate transaminase / (R)-3-amino-2-methylpropionate-pyruvate transaminase: agxt2 (108279281); alanine-glyoxylate transaminase / serine-glyoxylate transaminase / serine-pyruvate transaminase: agxta (108272030), agxtb (108278136).
* 2-Oxosuccinamate => Oxaloacetate. 2-Oxosuccinamate + H2O <=> Oxaloacetate + Ammonia (R00348, EC 3.5.1.3). Catalysed by omega-amidase: nit2.
* L-Aspartate <=> Oxaloacetate. L-Aspartate + 2-Oxoglutarate <=> Oxaloacetate + L-Glutamate (R00355, EC 2.6.1.1). Catalysed by aspartate aminotransferase, cytoplasmic: got1 (100304844), got1l1 (108265709); aspartate aminotransferase, mitochondrial: got2a (100528312).
* L-Aspartate => Oxaloacetate. L-Aspartate + H2O + Oxygen <=> Oxaloacetate + Ammonia + Hydrogen peroxide (R00357, EC 1.4.3.2). Catalysed by L-amino-acid oxidase: il4i1 (108277784).
* D-Aspartate => Oxaloacetate. D-Aspartate + H2O + Oxygen <=> Oxaloacetate + Ammonia + Hydrogen peroxide (R00359, EC 1.4.3.1). Catalysed by D-aspartate oxidase: ddo (100528112).
* L-Asparagine => L-Aspartate. L-Asparagine + H2O <=> L-Aspartate + Ammonia (R00485, EC 3.5.1.1). Catalysed by L-asparaginase / beta-aspartyl-peptidase: asrgl1 (108263501), si:dkey-103j14.5 (108263510).
* L-Aspartate => N-Acetyl-L-aspartate. Acetyl-CoA + L-Aspartate <=> CoA + N-Acetyl-L-aspartate (R00487, EC 2.3.1.17). Catalysed by aspartate N-acetyltransferase: aspnat (108267961).
* N-Acetyl-L-aspartate => L-Aspartate. N-Acetyl-L-aspartate + H2O <=> Acetate + L-Aspartate (R00488, EC 3.5.1.15). Catalysed by aspartoacylase: aspa (108260349).
* L-Aspartate <=> L-Asparagine. ATP + L-Aspartate + L-Glutamine + H2O <=> AMP + Diphosphate + L-Asparagine + L-Glutamate (R00578, EC 6.3.5.4). Catalysed by asparagine synthase (glutamine-hydrolysing): asns (108272571).
* L-Aspartate => N6-(1,2-Dicarboxyethyl)-AMP. GTP + IMP + L-Aspartate <=> GDP + Orthophosphate + N6-(1,2-Dicarboxyethyl)-AMP (R01135, EC 6.3.4.4). Catalysed by adenylosuccinate synthase: adss2 (108263536), adss1 (108269458), adss2l (108279199).
* N6-(1,2-Dicarboxyethyl)-AMP => Fumarate. N6-(1,2-Dicarboxyethyl)-AMP <=> Fumarate + AMP (R01083, EC 4.3.2.2). Catalysed by adenylosuccinate lyase: adsl (108259839).
* L-Aspartate => N-Carbamoyl-L-aspartate. Carbamoyl phosphate + L-Aspartate <=> Orthophosphate + N-Carbamoyl-L-aspartate (R01397, EC 2.1.3.2). Catalysed by carbamoyl-phosphate synthase / aspartate carbamoyltransferase / dihydroorotase: cad.
* L-Aspartate => N-(L-Arginino)succinate. ATP + L-Citrulline + L-Aspartate <=> AMP + Diphosphate + N-(L-Arginino)succinate (R01954, EC 6.3.4.5). Catalysed by argininosuccinate synthase: ass1 (108260081).
* N-(L-Arginino)succinate => Fumarate. N-(L-Arginino)succinate <=> Fumarate + L-Arginine (R01086, EC 4.3.2.1). Catalysed by argininosuccinate lyase: asl (108279035).
* N-Acetyl-L-aspartate => N-Acetylaspartylglutamate. ATP + N-Acetyl-L-aspartate + L-Glutamate <=> ADP + Orthophosphate + N-Acetylaspartylglutamate (R10678, EC 6.3.2.41). Catalysed by beta-citrylglutamate/N-acetylaspartylglutamate synthase: rimkla.

The pathway described above: Alanine, aspartate and glutamate metabolism - Ictalurus punctatus (channel catfish)
KEGG pathway ipu00250
Class: Metabolism > Amino acid metabolism

Modules complete in this genome:
* GABA (gamma-Aminobutyrate) shunt (M00027)
